Cagra.2774s0015 targets
Capsella grandiflora, PlantRegMap

Method: promoter motif matches that lie in conserved elements or pass the FunTFBS conservation filter

Targets with a functional binding site (FunTFBS) (17):
Cagra.1225s0044, Cagra.0084s0084, Cagra.8559s0002, Cagra.1671s0357, Cagra.1226s0097, Cagra.1597s0010, Cagra.2235s0031, Cagra.3782s0015, Cagra.3706s0052, Cagra.2761s0005, Cagra.7662s0001, Cagra.1912s0005, Cagra.1360s0006, Cagra.0799s0079, Cagra.3366s0020, Cagra.3782s0014, Cagra.1225s0045

Targets with a motif in a conserved element (123):
Cagra.0001s0015, Cagra.0050s0017, Cagra.0050s0042, Cagra.0062s0020, Cagra.0084s0041, Cagra.0084s0046, Cagra.0096s0007, Cagra.0096s0022, Cagra.0096s0066, Cagra.0133s0124, Cagra.0157s0014, Cagra.0179s0038, Cagra.0248s0073, Cagra.0259s0014, Cagra.0301s0056, Cagra.0301s0107, Cagra.0316s0070, Cagra.0417s0010, Cagra.0483s0074, Cagra.0495s0065, Cagra.0534s0028, Cagra.0534s0029, Cagra.0551s0020, Cagra.0562s0039, Cagra.0568s0103,
Cagra.0605s0079, Cagra.0612s0085, Cagra.0612s0107, Cagra.0664s0037, Cagra.0698s0024, Cagra.0712s0005, Cagra.0753s0028, Cagra.0769s0019, Cagra.0769s0020, Cagra.0812s0011, Cagra.0844s0031, Cagra.0876s0034, Cagra.0897s0062, Cagra.0906s0026, Cagra.0914s0003, Cagra.0914s0004, Cagra.0914s0015, Cagra.0926s0095, Cagra.0946s0023, Cagra.0959s0001, Cagra.10221s0017, Cagra.10399s0007, Cagra.10726s0006, Cagra.1150s0036, Cagra.12117s0003,
Cagra.1225s0036, Cagra.12686s0002, Cagra.12686s0003, Cagra.1383s0012, Cagra.1383s0013, Cagra.1472s0016, Cagra.15036s0031, Cagra.15036s0046, Cagra.1642s0035, Cagra.1671s0026, Cagra.1671s0030, Cagra.1671s0177, Cagra.1671s0278, Cagra.1671s0279, Cagra.1671s0369, Cagra.1681s0061, Cagra.1777s0011, Cagra.1777s0023, Cagra.1822s0069, Cagra.1838s0002, Cagra.1905s0004, Cagra.1961s0094, Cagra.1968s0006, Cagra.1981s0031, Cagra.1981s0032,
Cagra.1981s0033, Cagra.2007s0055, Cagra.20893s0005, Cagra.2098s0028, Cagra.2238s0096, Cagra.2240s0041, Cagra.2240s0042, Cagra.2240s0054, Cagra.2350s0082, Cagra.2515s0054, Cagra.2552s0003, Cagra.2654s0002, Cagra.2692s0018, Cagra.3356s0091, Cagra.3359s0004, Cagra.3501s0051, Cagra.3517s0050, Cagra.3706s0008, Cagra.3790s0008, Cagra.4031s0056, Cagra.4137s0022, Cagra.4138s0028, Cagra.4290s0021, Cagra.4318s0003, Cagra.4354s0008,
Cagra.4395s0007, Cagra.4395s0106, Cagra.4395s0139, Cagra.4396s0066, Cagra.4415s0003, Cagra.4686s0009, Cagra.5494s0004, Cagra.5650s0006, Cagra.6160s0014, Cagra.6263s0004, Cagra.6624s0037, Cagra.7035s0002, Cagra.7053s0014, Cagra.7053s0020, Cagra.7526s0020, Cagra.8563s0001, Cagra.8632s0006, Cagra.8967s0002, Cagra.9063s0002, Cagra.9217s0012, Cagra.9490s0007, Cagra.9598s0001, Cagra.9801s0020
